Organism: Nocardioides perillae. Proteins placed by automatic annotation (unreviewed entries).

Sub-pathway: L-homocysteine from S-adenosyl-L-homocysteine
Step 1 of 1: adenosylhomocysteinase (EC 3.13.2.1). Genes: ahcY (BJ989_001509, A0A7Y9RWE0)
  S-adenosyl-L-homocysteine + H2O = L-homocysteine + adenosine [RHEA:21708]

Pathway: L-homocysteine biosynthesis (amino-acid biosynthesis) in Nocardioides perillae.
